A KEGG organism pathway
Organism: Mirounga leonina (Southern elephant seal) (Eukaryotes > Animals > Mammals > Carnivora)
Derived from the reference map by orthology, which does not show that the pathway is active here.

Reactions
- cis-4-Hydroxy-D-proline => 1-Pyrroline-4-hydroxy-2-carboxylate. cis-4-Hydroxy-D-proline + Oxygen <=> 1-Pyrroline-4-hydroxy-2-carboxylate + Hydrogen peroxide (R04221, EC 1.4.3.3). Catalysed by D-amino-acid oxidase: DAO (118018696).
- D-Ornithine => 5-Amino-2-oxopentanoic acid. D-Ornithine + H2O + Oxygen <=> 5-Amino-2-oxopentanoic acid + Ammonia + Hydrogen peroxide (R02457, EC 1.4.3.3). Catalysed by D-amino-acid oxidase: DAO.
- D-Arginine => 5-Guanidino-2-oxopentanoate. D-Arginine + H2O + Oxygen <=> 5-Guanidino-2-oxopentanoate + Ammonia + Hydrogen peroxide (R02923, EC 1.4.3.3). Catalysed by D-amino-acid oxidase: DAO.
- D-Aspartate => Oxaloacetate. D-Aspartate + H2O + Oxygen <=> Oxaloacetate + Ammonia + Hydrogen peroxide (R00359, EC 1.4.3.1). Catalysed by D-aspartate oxidase: DDO (118001596).
- D-Glutamine => D-Glutamate. D-Glutamine + H2O <=> D-Glutamate + Ammonia (R01579, EC 3.5.1.2). Catalysed by glutaminase: GLS2 (118008704), GLS (118012207).
- D-Glutamate => 5-Oxo-D-proline. D-Glutamate <=> 5-Oxo-D-proline + H2O (R01583, EC 4.2.1.48). Catalysed by D-glutamate cyclase: DGLUCY (118002490).
- L-Serine <=> D-Serine (R00589, EC 5.1.1.18). Catalysed by serine racemase: SRR (118025204).
- D-Proline => 1-Pyrroline-2-carboxylate. D-Proline + Oxygen <=> 1-Pyrroline-2-carboxylate + Hydrogen peroxide (R02894, EC 1.4.3.3). Catalysed by D-amino-acid oxidase: DAO.

The pathway described above: D-Amino acid metabolism - Mirounga leonina (Southern elephant seal)
KEGG pathway mlx00470
Class: Metabolism > Metabolism of other amino acids
